A KEGG organism pathway
Organism: Thermotoga maritima MSB8 (Prokaryotes > Bacteria > Thermotogota > Thermotoga)
Derived from the reference map by orthology, which does not show that the pathway is active here.

Reaction sequence 1 (genes listed for only part of it):
1. D-Glucose 1-phosphate => UDP-glucose. Reaction R00289. No gene is listed for this step.
2. UDP-glucose => Amylose. Reaction R00292. No gene is listed for this step.
3. From the substrate of step 1: D-Glucose 1-phosphate => ADP-glucose. ATP + D-Glucose 1-phosphate <=> Diphosphate + ADP-glucose (R00948, EC 2.7.7.27). Catalysed by glucose-1-phosphate adenylyltransferase: Tmari_0237, Tmari_0238.
4. ADP-glucose => Amylose. ADP-glucose + Amylose <=> ADP + Amylose (R02421, EC 2.4.1.21). Catalysed by starch synthase: Tmari_0897.
5. Amylose <=> Starch (R02110, EC 2.4.1.18). Catalysed by 1,4-alpha-glucan branching enzyme: Tmari_1444.

Further reactions:
Starch => D-Glucose 1-phosphate. Starch + Orthophosphate <=> Amylose + D-Glucose 1-phosphate (R02111, EC 2.4.1.1). Catalysed by glycogen phosphorylase: Tmari_1175; 4-alpha-glucanotransferase: Tmari_0362; pullulanase: Tmari_1853.
D-Glucose => D-Glucose 6-phosphate. ATP + D-Glucose <=> ADP + D-Glucose 6-phosphate (R00299, EC 2.7.1.2). Catalysed by glucokinase: Tmari_1477.
D-Glucose + ADP-glucose => alpha,alpha-Trehalose. ADP-glucose + D-Glucose <=> alpha,alpha-Trehalose + ADP (R08946, EC 2.4.1.245). Catalysed by trehalose synthase: Tmari_0389.
D-Glucose + UDP-glucose => alpha,alpha-Trehalose. UDP-glucose + D-Glucose <=> alpha,alpha-Trehalose + UDP (R11306, EC 2.4.1.245). Catalysed by trehalose synthase: Tmari_0389.
D-Glucose 6-phosphate <=> D-Fructose 6-phosphate (R00771, EC 5.3.1.9). Catalysed by glucose-6-phosphate isomerase: Tmari_1392.
Cellobiose => D-Glucose. Cellobiose + H2O <=> 2 D-Glucose (R00306, EC 3.2.1.21). Catalysed by beta-glucosidase: Tmari_0022, Tmari_0073; beta-glucosidase: Tmari_1862.
Cellobiose => D-Glucose 1-phosphate + D-Glucose. Cellobiose + Orthophosphate <=> D-Glucose 1-phosphate + D-Glucose (R00952, EC 2.4.1.20). Catalysed by cellobiose phosphorylase: Tmari_1863.
6-Phospho-beta-D-glucosyl-(1,4)-D-glucose => D-Glucose 6-phosphate + D-Glucose. 6-Phospho-beta-D-glucosyl-(1,4)-D-glucose + H2O <=> D-Glucose + D-Glucose 6-phosphate (R00839, EC 3.2.1.86). Catalysed by 6-phospho-beta-glucosidase: Tmari_1286.
Cellulose => Cellodextrin. Cellulose + H2O <=> Cellulose + Cellodextrin (R11307, EC 3.2.1.4). Catalysed by endoglucanase: Tmari_1760, Tmari_1052, Tmari_1759, Tmari_1532.
Cellodextrin => Cellobiose + D-Glucose. Cellodextrin + (n-2) H2O <=> (n-2) D-Glucose + Cellobiose (R02887, EC 3.2.1.21). Catalysed by beta-glucosidase: Tmari_0022, Tmari_0073; beta-glucosidase: Tmari_1862.
Cellodextrin <=> Cellobiose (R11308, EC 3.2.1.4). Catalysed by endoglucanase: Tmari_1760, Tmari_1052, Tmari_1759, Tmari_1532.
Starch <=> Dextrin + Maltose (R02112, EC 3.2.1.1, 3.2.1.133). Catalysed by alpha-amylase: Tmari_1848, Tmari_1659; cyclomaltodextrinase / maltogenic alpha-amylase / neopullulanase: Tmari_1844.
Maltose => D-Glucose + Amylose. Amylose + n D-Glucose <=> n Maltose (R05196, EC 2.4.1.25). Catalysed by 4-alpha-glucanotransferase: Tmari_0362.
Cyclomaltodextrin => Maltodextrin. Cyclomaltodextrin + H2O <=> Maltodextrin (R03122, EC 3.2.1.54). Catalysed by cyclomaltodextrinase / maltogenic alpha-amylase / neopullulanase: Tmari_1844.
Maltodextrin => Maltose. Maltodextrin + H2O <=> Maltose (R11262, EC 3.2.1.1, 3.2.1.133). Catalysed by alpha-amylase: Tmari_1848, Tmari_1659; cyclomaltodextrinase / maltogenic alpha-amylase / neopullulanase: Tmari_1844.
Sucrose => D-Glucose + D-Fructose. Sucrose + H2O <=> D-Fructose + D-Glucose (R00801, EC 3.2.1.26). Catalysed by beta-fructofuranosidase: Tmari_1420.
D-Fructose => D-Fructose 6-phosphate. ATP + D-Fructose <=> ADP + D-Fructose 6-phosphate (R00760, EC 2.7.1.4). Catalysed by fructokinase: Tmari_0294.
Sucrose 6-phosphate => D-Fructose + D-Glucose 6-phosphate. Sucrose 6-phosphate + H2O <=> D-Fructose + D-Glucose 6-phosphate (R03921, EC 3.2.1.26). Catalysed by beta-fructofuranosidase: Tmari_1420.
beta-D-Glucoside => D-Glucose. beta-D-Glucoside + H2O <=> D-Glucose + ROH (R03527, EC 3.2.1.21). Catalysed by beta-glucosidase: Tmari_0022, Tmari_0073; beta-glucosidase: Tmari_1862.

The pathway described above: Starch and sucrose metabolism - Thermotoga maritima MSB8
KEGG pathway tmm00500
Class: Metabolism > Carbohydrate metabolism

Modules complete in this genome:
Glycogen biosynthesis, glucose-1P => glycogen/starch (M00854)
